Hyaluronan biosynthesis in Apteryx mantelli

Class: Glycan biosynthesis. Proteins placed by automatic annotation (unreviewed entries).

Member: hyaluronan synthase (EC 2.4.1.212). Genes: HAS2 (A0A8B7JMW3)
  N-acetyl-beta-D-glucosaminyl-(1->4)-[hyaluronan](n) + UDP-alpha-D-glucuronate = [hyaluronan](n+1) + UDP + H(+) [RHEA:12528]
  [hyaluronan](n) + UDP-N-acetyl-alpha-D-glucosamine = N-acetyl-beta-D-glucosaminyl-(1->4)-[hyaluronan](n) + UDP + H(+) [RHEA:20465]
